One subsystem of EMBL GEMs Alicyclobacillus acidiphilus NBRC 100859, a genome-scale metabolic model of Alicyclobacillus acidiphilus NBRC 100859: 4 reactions and 4 genes.
The model file names no subsystems; reactions are grouped by the subsystem or pathway that their identifiers have in BiGG, VMH, KEGG or MetaCyc, so a group may be only a fragment of its pathway.

1. Adenylate kinase (Inorganic triphosphate), EC 2.7.4.3
   AMP + Inorganic triphosphate <-> ADP + Diphosphate  (cytosol)
   Genes: WP_067621102.1

2. CMP deaminase, EC 3.5.4.12
   CMP + H+ + H2O -> Ammonium + UMP  (cytosol)
   Genes: WP_067621265.1

3. CTP synthase  NH3, EC 6.3.4.2
   ATP + Ammonium + UTP -> ADP + CTP + 2 H+ + Phosphate  (cytosol)
   Genes: WP_067624463.1

4. 5-Methylcytosine aminohydrolase, EC 3.5.4.1
   H+ + H2O + 5-Methylcytosine <-> Ammonium + Thymine  (cytosol)
   Genes: WP_067621231.1

Genes: WP_067621102.1, WP_067621265.1, WP_067624463.1, WP_067621231.1

Subsystem: Nucleotide Metabolism